Dimethylallyl diphosphate biosynthesis in Oceanithermus profundus DSM 14977

Class: Isoprenoid biosynthesis. Proteins placed by automatic annotation (unreviewed entries).

Sub-pathway: dimethylallyl diphosphate from (2E)-4-hydroxy-3-methylbutenyl diphosphate
Step 1 of 1: 4-hydroxy-3-methylbut-2-enyl diphosphate reductase (EC 1.17.7.4). Genes: ispH (Ocepr_0064, E4U6A8)
  dimethylallyl diphosphate + 2 oxidized [2Fe-2S]-[ferredoxin] + H2O = (2E)-4-hydroxy-3-methylbut-2-enyl diphosphate + 2 reduced [2Fe-2S]-[ferredoxin] + 2 H(+) [RHEA:24825]
  isopentenyl diphosphate + 2 oxidized [2Fe-2S]-[ferredoxin] + H2O = (2E)-4-hydroxy-3-methylbut-2-enyl diphosphate + 2 reduced [2Fe-2S]-[ferredoxin] + 2 H(+) [RHEA:24488]
